# Photosynthesis > photophosphorylation > chlororespiration > NADH dehydrogenase-like (NDH) complex

Organism: Glycine max
Source: MapMan bin assignment (PLAZA 5.0)

Photosynthesis > photophosphorylation > chlororespiration > NADH dehydrogenase-like (NDH) complex > membrane subcomplex M (2):
- Glyma.19G081000
- LOC100499837 (NAD(P)H-quinone oxidoreductase subunit 3, chloroplastic)

Photosynthesis > photophosphorylation > chlororespiration > NADH dehydrogenase-like (NDH) complex > subcomplex A (7):
LOC100500619, LOC100500669, LOC100526956, LOC100527195, LOC100777422, LOC100794966, LOC100811620

Photosynthesis > photophosphorylation > chlororespiration > NADH dehydrogenase-like (NDH) complex > subcomplex B (11):
- Glyma.02G000300
- Glyma.19G263800
- LOC100500287 (photosynthetic NDH subunit of subcomplex B)
- LOC100500600 (photosynthetic NDH subunit of subcomplex B 5-like)
- LOC100788455 (photosynthetic NDH subunit of subcomplex B 2, chloroplastic)
- LOC100800656 (photosynthetic NDH subunit of subcomplex B 4, chloroplastic)
- LOC100801331 (photosynthetic NDH subunit of subcomplex B 4, chloroplastic)
- LOC100802136 (uncharacterized LOC100802136)
- LOC100803710 (photosynthetic NDH subunit of subcomplex B 1, chloroplastic)
- LOC100805680 (photosynthetic NDH subunit of subcomplex B 2, chloroplastic)
- LOC100820264 (photosynthetic NDH subunit of subcomplex B 3, chloroplastic)

Photosynthesis > photophosphorylation > chlororespiration > NADH dehydrogenase-like (NDH) complex > lumen subcomplex L (9):
- CYP23 (peptidyl-prolyl cis-trans isomerase CYP23)
- LOC100813624 (PsbP-like protein)
- LOC100814163 (photosynthetic NDH subunit of lumenal location 3, chloroplastic)
- CYP10 (peptidyl-prolyl cis-trans isomerase CYP10)
- LOC100783530 (photosynthetic NDH subunit of lumenal location 3, chloroplastic)
- LOC100807480 (photosynthetic NDH subunit of lumenal location 2, chloroplastic)
- LOC100500547 (photosynthetic NDH subunit of lumenal location 4-like)
- LOC100818731 (photosynthetic NDH subunit of lumenal location 1, chloroplastic)
- LOC100798877 (photosynthetic NDH subunit of lumenal location 1, chloroplastic)

Photosynthesis > photophosphorylation > chlororespiration > NADH dehydrogenase-like (NDH) complex > electron donor-binding subcomplex E (10):
- LOC100527145 (uncharacterized LOC100527145)
- LOC100776479 (NAD(P)H-quinone oxidoreductase subunit S, chloroplastic)
- Glyma.03G015000
- LOC100799633 (uncharacterized LOC100799633)
- LOC100793741 (NAD(P)H-quinone oxidoreductase subunit U, chloroplastic)
- LOC100805859 (NAD(P)H-quinone oxidoreductase subunit T, chloroplastic-like)
- LOC100782990 (NAD(P)H-quinone oxidoreductase subunit U, chloroplastic)
- LOC100305492 (uncharacterized LOC100305492)
- LOC100527171 (uncharacterized LOC100527171)
- LOC100819309 (NAD(P)H-quinone oxidoreductase subunit T, chloroplastic)

Photosynthesis > photophosphorylation > chlororespiration > NADH dehydrogenase-like (NDH) complex > assembly and maintenance (23):
Glyma.20G109800, LOC100305889, LOC100526934, LOC100775463, LOC100775728, LOC100777674, LOC100778186, LOC100782083, LOC100783932, LOC100784070, LOC100784902, LOC100785937, LOC100795157, LOC100795988, LOC100796464, LOC100801516, LOC100804209, LOC100806471, LOC100810072, LOC100810981, LOC100811126, LOC100811804, LOC100819369

Identifier: 1.1.8.1
Parent bin: Photosynthesis > photophosphorylation > chlororespiration
Child terms with annotated genes: Photosynthesis > photophosphorylation > chlororespiration > NADH dehydrogenase-like (NDH) complex > membrane subcomplex M (2); Photosynthesis > photophosphorylation > chlororespiration > NADH dehydrogenase-like (NDH) complex > subcomplex A (7); Photosynthesis > photophosphorylation > chlororespiration > NADH dehydrogenase-like (NDH) complex > subcomplex B (11); Photosynthesis > photophosphorylation > chlororespiration > NADH dehydrogenase-like (NDH) complex > lumen subcomplex L (9); Photosynthesis > photophosphorylation > chlororespiration > NADH dehydrogenase-like (NDH) complex > electron donor-binding subcomplex E (10); Photosynthesis > photophosphorylation > chlororespiration > NADH dehydrogenase-like (NDH) complex > assembly and maintenance (23)
